Base excision repair - Acinetobacter johnsonii
KEGG pathway ajo03410
Organism: Acinetobacter johnsonii (Prokaryotes > Bacteria > other Gammaproteobacteria > Acinetobacter)
Projected from a reference pathway through KEGG orthologs, so not all of it need apply to this organism.
Class: Genetic Information Processing > Replication and repair

Genes:
- RZ95_11615: endonuclease III [K10773; EC 3.2.2.-, 4.2.99.18]
- RZ95_07595: uracil-DNA glycosylase [K03648; EC 3.2.2.27]
- RZ95_00300: adenine glycosylase [K03575; EC 3.2.2.31]
- RZ95_03330: 5-hydroxymethyluracil DNA glycosylase [K10563; EC 3.2.2.23, 4.2.99.18]
- RZ95_00285: DNA-3-methyladenine glycosidase [K01246; EC 3.2.2.20]
- RZ95_00620: DNA-(apurinic or apyrimidinic site) lyase [K01142; EC 3.1.11.2]
- RZ95_13830: DNA polymerase I [K02335; EC 2.7.7.7]
- RZ95_00745: recombinase RecJ [K07462; EC 3.1.-.-]
- ligA (RZ95_03540): NAD-dependent DNA ligase LigA [K01972; EC 6.5.1.2]
